Organism: Pseudohalioglobus sediminis. Proteins placed by automatic annotation (unreviewed entries).

Sub-pathway: N(2)-acetyl-L-ornithine from L-glutamate
Step 1 of 4: amino-acid N-acetyltransferase (EC 2.3.1.1). Genes: argA (F0M18_12410, A0A5B0WVT8)
  L-glutamate + acetyl-CoA = N-acetyl-L-glutamate + CoA + H(+) [RHEA:24292]
Step 1 of 4: amino-acid N-acetyltransferase (EC 2.3.1.1); glutamate N-acetyltransferase (EC 2.3.1.35). Genes: argJ (F0M18_03365, A0A5B0X5F5)
  L-glutamate + acetyl-CoA = N-acetyl-L-glutamate + CoA + H(+) [RHEA:24292]
  N(2)-acetyl-L-ornithine + L-glutamate = N-acetyl-L-glutamate + L-ornithine [RHEA:15349]
Step 2 of 4: acetylglutamate kinase (EC 2.7.2.8). Genes: argB (F0M18_11590, A0A5B0WTP0)
  N-acetyl-L-glutamate + ATP = N-acetyl-L-glutamyl 5-phosphate + ADP [RHEA:14629]
Step 3 of 4: N-acetyl-gamma-glutamyl-phosphate reductase (EC 1.2.1.38). Genes: argC (F0M18_11175, A0A5B0X0G5)
  N-acetyl-L-glutamate 5-semialdehyde + phosphate + NADP(+) = N-acetyl-L-glutamyl 5-phosphate + NADPH + H(+) [RHEA:21588]
Step 4 of 4: acetylornithine transaminase (EC 2.6.1.11). Genes: argD (F0M18_18790, A0A5B0WQT8)
  N(2)-acetyl-L-ornithine + 2-oxoglutarate = N-acetyl-L-glutamate 5-semialdehyde + L-glutamate [RHEA:18049]

Sub-pathway: carbamoyl phosphate from bicarbonate
Step 1 of 1: carbamoyl-phosphate synthase (glutamine-hydrolyzing) (EC 6.3.5.5). Genes: carA (F0M18_13345, A0A5B0WUE5)
  hydrogencarbonate + L-glutamine + 2 ATP + H2O = carbamoyl phosphate + L-glutamate + 2 ADP + phosphate + 2 H(+) [RHEA:18633]
  L-glutamine + H2O = L-glutamate + NH4(+) [RHEA:15889]
Step 1 of 1: carbamoyl-phosphate synthase (glutamine-hydrolyzing) (EC 6.3.5.5); carbamoyl-phosphate synthase (ammonia) (EC 6.3.4.16). Genes: carB (F0M18_13340, A0A5B0WT26)
  hydrogencarbonate + L-glutamine + 2 ATP + H2O = carbamoyl phosphate + L-glutamate + 2 ADP + phosphate + 2 H(+) [RHEA:18633]
  hydrogencarbonate + NH4(+) + 2 ATP = carbamoyl phosphate + 2 ADP + phosphate + 2 H(+) [RHEA:18029]

Sub-pathway: L-arginine from L-ornithine and carbamoyl phosphate
Step 2 of 3: argininosuccinate synthase (EC 6.3.4.5). Genes: argG (F0M18_13125, A0A5B0WU55)
  L-citrulline + L-aspartate + ATP = 2-(N(omega)-L-arginino)succinate + AMP + diphosphate + H(+) [RHEA:10932]
Step 3 of 3: argininosuccinate lyase (EC 4.3.2.1). Genes: argH (F0M18_16110, A0A5B0WRW2)
  2-(N(omega)-L-arginino)succinate = fumarate + L-arginine [RHEA:24020]

Pathway: L-arginine biosynthesis (amino-acid biosynthesis) in Pseudohalioglobus sediminis.
